Organism: Albidovulum denitrificans. Proteins placed by automatic annotation (unreviewed entries).

Sub-pathway: dimethylallyl diphosphate from (2E)-4-hydroxy-3-methylbutenyl diphosphate
Step 1 of 1: 4-hydroxy-3-methylbut-2-enyl diphosphate reductase (EC 1.17.7.4). Genes: ispH (LX70_03139, A0A2S8S4T9)
  isopentenyl diphosphate + 2 oxidized [2Fe-2S]-[ferredoxin] + H2O = (2E)-4-hydroxy-3-methylbut-2-enyl diphosphate + 2 reduced [2Fe-2S]-[ferredoxin] + 2 H(+) [RHEA:24488]
  dimethylallyl diphosphate + 2 oxidized [2Fe-2S]-[ferredoxin] + H2O = (2E)-4-hydroxy-3-methylbut-2-enyl diphosphate + 2 reduced [2Fe-2S]-[ferredoxin] + 2 H(+) [RHEA:24825]

Sub-pathway: dimethylallyl diphosphate from isopentenyl diphosphate
Step 1 of 1: isopentenyl-diphosphate Delta-isomerase (EC 5.3.3.2). Genes: idi (LX70_02197, A0A2S8S766)
  isopentenyl diphosphate = dimethylallyl diphosphate [RHEA:23284]

Pathway: dimethylallyl diphosphate biosynthesis (isoprenoid biosynthesis) in Albidovulum denitrificans.
